Gluconeogenesis in Velazquezella soli

Class: Carbohydrate biosynthesis. Proteins placed by automatic annotation (unreviewed entries).

Member: glucose-6-phosphate isomerase (EC 5.3.1.9). Genes: pgi (F4695_001204, A0A7X0MQJ3)
  alpha-D-glucose 6-phosphate = beta-D-fructose 6-phosphate [RHEA:11816]
Member: triose-phosphate isomerase (EC 5.3.1.1). Genes: tpiA (F4695_002795, A0A7X0JMG0), F4695_003298 (A0A7X0MSP3)
  D-glyceraldehyde 3-phosphate = dihydroxyacetone phosphate [RHEA:18585]
Member: phosphoenolpyruvate carboxykinase (ATP) (EC 4.1.1.49). Genes: pckA (F4695_003708, A0A7X0MT27)
  oxaloacetate + ATP = phosphoenolpyruvate + ADP + CO2 [RHEA:18617]
Member: pyruvate carboxylase (EC 6.4.1.1). Genes: F4695_002200 (A0A7X0JJR0)
  hydrogencarbonate + pyruvate + ATP = oxaloacetate + ADP + phosphate + H(+) [RHEA:20844]
